IMP biosynthesis via de novo pathway in Mustela putorius furo

Class: Purine metabolism. Proteins placed by automatic annotation (unreviewed entries).

Sub-pathway: 5-amino-1-(5-phospho-D-ribosyl)imidazole-4-carboxamide from 5-amino-1-(5-phospho-D-ribosyl)imidazole-4-carboxylate
Step 1 of 2: phosphoribosylaminoimidazolesuccinocarboxamide synthase (EC 6.3.2.6); phosphoribosylaminoimidazole carboxylase (EC 4.1.1.21). Genes: G9KF10
  5-amino-1-(5-phospho-D-ribosyl)imidazole-4-carboxylate + L-aspartate + ATP = (2S)-2-[5-amino-1-(5-phospho-beta-D-ribosyl)imidazole-4-carboxamido]succinate + ADP + phosphate + 2 H(+) [RHEA:22628]
  5-amino-1-(5-phospho-D-ribosyl)imidazole-4-carboxylate + H(+) = 5-amino-1-(5-phospho-beta-D-ribosyl)imidazole + CO2 [RHEA:10792]
Step 2 of 2: adenylosuccinate lyase (EC 4.3.2.2). Genes: M1ECR7
  (2S)-2-[5-amino-1-(5-phospho-beta-D-ribosyl)imidazole-4-carboxamido]succinate = 5-amino-1-(5-phospho-beta-D-ribosyl)imidazole-4-carboxamide + fumarate [RHEA:23920]
  N(6)-(1,2-dicarboxyethyl)-AMP = fumarate + AMP [RHEA:16853]

Sub-pathway: IMP from 5-formamido-1-(5-phospho-D-ribosyl)imidazole-4-carboxamide
Step 1 of 1: IMP cyclohydrolase (EC 3.5.4.10); phosphoribosylaminoimidazolecarboxamide formyltransferase (EC 2.1.2.3). Genes: M1ECI9
  IMP + H2O = 5-formamido-1-(5-phospho-D-ribosyl)imidazole-4-carboxamide [RHEA:18445]
  (6R)-10-formyltetrahydrofolate + 5-amino-1-(5-phospho-beta-D-ribosyl)imidazole-4-carboxamide = 5-formamido-1-(5-phospho-D-ribosyl)imidazole-4-carboxamide + (6S)-5,6,7,8-tetrahydrofolate [RHEA:22192]
  10-formyldihydrofolate + 5-amino-1-(5-phospho-beta-D-ribosyl)imidazole-4-carboxamide = 5-formamido-1-(5-phospho-D-ribosyl)imidazole-4-carboxamide + 7,8-dihydrofolate [RHEA:59144]

Sub-pathway: N(1)-(5-phospho-D-ribosyl)glycinamide from 5-phospho-alpha-D-ribose 1-diphosphate
Step 1 of 2: amidophosphoribosyltransferase (EC 2.4.2.14). Genes: G9KHZ2, PPAT (M3Y0M8)
  5-phospho-beta-D-ribosylamine + L-glutamate + diphosphate = 5-phospho-alpha-D-ribose 1-diphosphate + L-glutamine + H2O [RHEA:14905]

Sub-pathway: N(2)-formyl-N(1)-(5-phospho-D-ribosyl)glycinamide from N(1)-(5-phospho-D-ribosyl)glycinamide (10-formyl THF route)
Step 1 of 1: phosphoribosylglycinamide formyltransferase 1 (EC 2.1.2.2). Genes: G9L5H3
  N(1)-(5-phospho-beta-D-ribosyl)glycinamide + (6R)-10-formyltetrahydrofolate = N(2)-formyl-N(1)-(5-phospho-beta-D-ribosyl)glycinamide + (6S)-5,6,7,8-tetrahydrofolate + H(+) [RHEA:15053]

Sub-pathway: 5-amino-1-(5-phospho-D-ribosyl)imidazole from N(2)-formyl-N(1)-(5-phospho-D-ribosyl)glycinamide
Step 2 of 2: phosphoribosylformylglycinamidine cyclo-ligase (EC 6.3.3.1); phosphoribosylamine--glycine ligase (EC 6.3.4.13); phosphoribosylglycinamide formyltransferase 1 (EC 2.1.2.2). Genes: GART (M3XQC3)
  2-formamido-N(1)-(5-O-phospho-beta-D-ribosyl)acetamidine + ATP = 5-amino-1-(5-phospho-beta-D-ribosyl)imidazole + ADP + phosphate + H(+) [RHEA:23032]
  5-phospho-beta-D-ribosylamine + glycine + ATP = N(1)-(5-phospho-beta-D-ribosyl)glycinamide + ADP + phosphate + H(+) [RHEA:17453]
  N(1)-(5-phospho-beta-D-ribosyl)glycinamide + (6R)-10-formyltetrahydrofolate = N(2)-formyl-N(1)-(5-phospho-beta-D-ribosyl)glycinamide + (6S)-5,6,7,8-tetrahydrofolate + H(+) [RHEA:15053]

Not placed at a step:
Other members. Genes: G9KG37, PFAS (M3Y9N7)
